# Protein modification > phosphorylation > STE protein kinase superfamily > protein kinase (MAP3K-WNK)

Organism: Elaeis guineensis
Source: MapMan bin assignment (PLAZA 5.0)

Genes assigned to this bin (11):
p5.00_sc00003_p0298, p5.00_sc00015_p0030, p5.00_sc00016_p0166, p5.00_sc00027_p0173, p5.00_sc00040_p0054, p5.00_sc00073_p0040, p5.00_sc00127_p0005, p5.00_sc00137_p0019, p5.00_sc00182_p0003, p5.00_sc00371_p0002, p5.00_sc00693_p0004

Identifier: 18.4.2.4
Parent bin: Protein modification > phosphorylation > STE protein kinase superfamily
